Purine nucleoside salvage in Mycolicibacterium iranicum

Class: Purine metabolism. Proteins placed by automatic annotation (unreviewed entries).

Member: purine-nucleoside phosphorylase (EC 2.4.2.1). Genes: FHR72_002700 (A0A839QAI3)
  a purine 2'-deoxy-D-ribonucleoside + phosphate = a purine nucleobase + 2-deoxy-alpha-D-ribose 1-phosphate [RHEA:36431]
